# Ascorbate and aldarate metabolism - Ruegeria conchae
KEGG pathway rcon00053
Organism: Ruegeria conchae (Prokaryotes > Bacteria > Alphaproteobacteria > Ruegeria)
Projected from a reference pathway through KEGG orthologs, so not all of it need apply to this organism.
Class: Metabolism > Carbohydrate metabolism

[UDP-GlcA/GalA biosynthesis, UDP-Glc => UDP-GlcA => UDP-GalA (module M00999, complete in this genome)]
1) UDP-glucose => UDP-glucuronate. UDP-glucose + H2O + 2 NAD+ <=> UDP-glucuronate + 2 NADH + 2 H+ (R00286, EC 1.1.1.22). Catalysed by UDPglucose 6-dehydrogenase: K3740_22630.
2) UDP-glucuronate <=> UDP-D-galacturonate (R01385, EC 5.1.3.6). Catalysed by UDP-glucuronate 4-epimerase: K3740_22125.

[Further reactions]
* D-Glucuronolactone <=> D-Glucarate. D-Glucuronolactone + NAD+ + 2 H2O <=> D-Glucarate + NADH + H+ (R02957, EC 1.2.1.3). Catalysed by aldehyde dehydrogenase (NAD+): K3740_16430, K3740_16590, K3740_16910.
* 2,5-Dioxopentanoate <=> 2-Oxoglutarate. 2,5-Dioxopentanoate + NADP+ + H2O <=> 2-Oxoglutarate + NADPH + H+ (R00264, EC 1.2.1.3). Catalysed by aldehyde dehydrogenase (NAD+): K3740_16430, K3740_16590, K3740_16910.
* D-Galactaro-1,4-lactone <=> 5-Dehydro-4-deoxy-D-glucarate (R10847, EC 5.5.1.27). Catalysed by D-galactarolactone cycloisomerase: K3740_04780.

[Modules complete in this genome]
* UDP-GlcA/GalA biosynthesis, UDP-Glc => UDP-GlcA => UDP-GalA (M00999)
